Protein glycosylation in Streptomyces actuosus

Class: Protein modification. Proteins placed by automatic annotation (unreviewed entries).

Other members. Genes: DMT42_16630 (A0A2U9P2N1)
